Organism: Loxia leucoptera. Proteins placed by automatic annotation (unreviewed entries).

Sub-pathway: acetoacetate from (S)-3-hydroxy-3-methylglutaryl-CoA
Step 1 of 1: hydroxymethylglutaryl-CoA lyase (EC 4.1.3.4). Genes: Hmgcl (LOXLEU_R07680, A0A7K9GB16), Hmgcll1 (LOXLEU_R13981, A0A7K9GS62)
  (3S)-3-hydroxy-3-methylglutaryl-CoA = acetoacetate + acetyl-CoA [RHEA:24404]

Pathway: (S)-3-hydroxy-3-methylglutaryl-CoA degradation (metabolic intermediate metabolism) in Loxia leucoptera.
